MapMan bin: Nucleotide metabolism > purines > salvage pathway > adenosine kinase
Species: Lactuca sativa
Database: MapMan bin assignment (PLAZA 5.0)
Identifier: 6.1.3.3
Parent bin: Nucleotide metabolism > purines > salvage pathway

Genes assigned to this bin (1):
- Lsat_1_v5_gn_2_112680
